Organism: Minwuia thermotolerans. Proteins placed by automatic annotation (unreviewed entries).

Member: glucosamine-1-phosphate N-acetyltransferase (EC 2.3.1.157); UDP-N-acetylglucosamine diphosphorylase (EC 2.7.7.23). Genes: glmU (CVT23_05310, A0A2M9G4Z0)
  alpha-D-glucosamine 1-phosphate + acetyl-CoA = N-acetyl-alpha-D-glucosamine 1-phosphate + CoA + H(+) [RHEA:13725]
  N-acetyl-alpha-D-glucosamine 1-phosphate + UTP + H(+) = UDP-N-acetyl-alpha-D-glucosamine + diphosphate [RHEA:13509]
Member: UDP-3-O-(3-hydroxymyristoyl)glucosamine N-acyltransferase (EC 2.3.1.191). Genes: lpxD (CVT23_10940, A0A2M9G1J2)
  a UDP-3-O-[(3R)-3-hydroxyacyl]-alpha-D-glucosamine + a (3R)-hydroxyacyl-[ACP] = a UDP-2-N,3-O-bis[(3R)-3-hydroxyacyl]-alpha-D-glucosamine + holo-[ACP] + H(+) [RHEA:53836]
Member: lipid-A-disaccharide synthase (EC 2.4.1.182). Genes: lpxB (CVT23_10920, A0A2M9G1H9)
  a lipid X + a UDP-2-N,3-O-bis[(3R)-3-hydroxyacyl]-alpha-D-glucosamine = a lipid A disaccharide + UDP + H(+) [RHEA:67828]

Pathway: LPS lipid A biosynthesis (bacterial outer membrane biogenesis) in Minwuia thermotolerans.
